Organism: Limimaricola pyoseonensis. Proteins placed by automatic annotation (unreviewed entries).

Sub-pathway: 7,8-diaminononanoate from 8-amino-7-oxononanoate (SAM route)
Step 1 of 1: adenosylmethionine--8-amino-7-oxononanoate transaminase (EC 2.6.1.62). Genes: bioA (SAMN04488567_0619, A0A1G6ZNX3)
  (8S)-8-amino-7-oxononanoate + S-adenosyl-L-methionine = S-adenosyl-4-methylsulfanyl-2-oxobutanoate + (7R,8S)-7,8-diammoniononanoate [RHEA:16861]

Sub-pathway: biotin from 7,8-diaminononanoate
Step 1 of 2: dethiobiotin synthase (EC 6.3.3.3). Genes: bioD (SAMN04488567_0618, A0A1G6ZS01)
  (7R,8S)-7,8-diammoniononanoate + CO2 + ATP = (4R,5S)-dethiobiotin + ADP + phosphate + 3 H(+) [RHEA:15805]
  (7R,8S)-8-amino-7-(carboxyamino)nonanoate + ATP = (4R,5S)-dethiobiotin + ADP + phosphate + H(+) [RHEA:63684]
Step 2 of 2: biotin synthase (EC 2.8.1.6). Genes: bioB (SAMN04488567_0616, A0A1G6ZNM5)
  (4R,5S)-dethiobiotin + (sulfur carrier)-SH + 2 reduced [2Fe-2S]-[ferredoxin] + 2 S-adenosyl-L-methionine = (sulfur carrier)-H + biotin + 2 5'-deoxyadenosine + 2 L-methionine + 2 oxidized [2Fe-2S]-[ferredoxin] [RHEA:22060]

Pathway: biotin biosynthesis (cofactor biosynthesis) in Limimaricola pyoseonensis.
